Pathway: Propanoate metabolism - Nocardioides sp. JS614
KEGG pathway nca00640
Organism: Nocardioides sp. JS614 (Prokaryotes > Bacteria > Actinomycetota > Nocardioides)
Derived from the reference map by orthology, which does not show that the pathway is active here.
Class: Metabolism > Carbohydrate metabolism

[Propanoyl-CoA metabolism, propanoyl-CoA => succinyl-CoA (module M00741, complete in this genome)]
Step 1: Propanoyl-CoA => (S)-Methylmalonyl-CoA. ATP + Propanoyl-CoA + HCO3- <=> ADP + Orthophosphate + (S)-Methylmalonyl-CoA (R01859, EC 6.4.1.3). Catalysed by propionyl-CoA carboxylase beta subunit: Noca_3495; acetyl-CoA/propionyl-CoA/long-chain acyl-CoA carboxylase, biotin carboxylase, biotin carboxyl carrier protein: Noca_3510, Noca_0148; acetyl-CoA/propionyl-CoA carboxylase carboxyl transferase subunit: Noca_1986; acyl-CoA carboxylase epsilon subunit: Noca_3496.
Step 2: (S)-Methylmalonyl-CoA <=> (R)-Methylmalonyl-CoA. (R)-Methylmalonyl-CoA <=> (S)-Methylmalonyl-CoA (R02765, EC 5.1.99.1). Catalysed by methylmalonyl-CoA/ethylmalonyl-CoA epimerase: Noca_1796.
Step 3: (R)-Methylmalonyl-CoA <=> Succinyl-CoA (R00833, EC 5.4.99.2). Catalysed by methylmalonyl-CoA mutase: Noca_3544, Noca_3545; methylmalonyl-CoA mutase, N-terminal domain: Noca_0798; methylmalonyl-CoA mutase, C-terminal domain: Noca_0799.

[Further reactions]
  Propanoyl-CoA <=> Propenoyl-CoA. Propanoyl-CoA + Oxygen <=> Propenoyl-CoA + Hydrogen peroxide (R12356, EC 1.3.3.6). Catalysed by acyl-CoA oxidase: Noca_0437.
  Propenoyl-CoA <=> 3-Hydroxypropionyl-CoA. 3-Hydroxypropionyl-CoA <=> Propenoyl-CoA + H2O (R03045, EC 4.2.1.17). Catalysed by enoyl-CoA hydratase: Noca_1813, Noca_1521; 3-hydroxyacyl-CoA dehydrogenase / enoyl-CoA hydratase / 3-hydroxybutyryl-CoA epimerase: Noca_4562.
  3-Oxopropanoate => Acetyl-CoA. 3-Oxopropanoate + CoA + NAD+ <=> Acetyl-CoA + CO2 + NADH + H+ (R00705, EC 1.2.1.18, 1.2.1.27). Catalysed by malonate-semialdehyde dehydrogenase (acetylating) / methylmalonate-semialdehyde dehydrogenase: Noca_4626.
  3-Oxopropanoate => Acetyl-CoA. 3-Oxopropanoate + CoA + NADP+ <=> Acetyl-CoA + CO2 + NADPH + H+ (R00706, EC 1.2.1.18). Catalysed by malonate-semialdehyde dehydrogenase (acetylating) / methylmalonate-semialdehyde dehydrogenase: Noca_4626.
  (Z)-But-2-ene-1,2,3-tricarboxylate <=> (2S,3R)-3-Hydroxybutane-1,2,3-tricarboxylate. (2S,3R)-3-Hydroxybutane-1,2,3-tricarboxylate <=> (Z)-But-2-ene-1,2,3-tricarboxylate + H2O (R04425, EC 4.2.1.99). Catalysed by aconitate hydratase A / 2-methylisocitrate dehydratase: Noca_2876.
  Propanoyl-CoA <=> Propionyladenylate. Propionyladenylate + CoA <=> AMP + Propanoyl-CoA (R00926, EC 6.2.1.1). Catalysed by acetyl-CoA synthetase: Noca_0860, Noca_0346.
  Propionyladenylate <=> Propanoate. ATP + Propanoate <=> Diphosphate + Propionyladenylate (R01354, EC 6.2.1.1). Catalysed by acetyl-CoA synthetase: Noca_0860, Noca_0346.
  Propanoate <=> Propanoyl-CoA. ATP + Propanoate + CoA <=> ADP + Orthophosphate + Propanoyl-CoA (R00920, EC 6.2.1.13). Catalysed by acetate---CoA ligase (ADP-forming): Noca_4811, Noca_4844.
  Propanoyl-CoA => 2-Oxobutanoate. 2 Oxidized ferredoxin + 2-Oxobutanoate + CoA <=> 2 Reduced ferredoxin + Propanoyl-CoA + CO2 + 2 H+ (R01199, EC 1.2.7.1). Catalysed by pyruvate ferredoxin oxidoreductase alpha subunit: Noca_2360; pyruvate ferredoxin oxidoreductase beta subunit: Noca_2359; pyruvate ferredoxin oxidoreductase gamma subunit: Noca_2361.
  Propanoyl phosphate <=> Propanoyl-CoA. Propanoyl-CoA + Orthophosphate <=> Propanoyl phosphate + CoA (R00921, EC 2.3.1.8). Catalysed by phosphate acetyltransferase: Noca_2954.
  Thiamin diphosphate + 2-Oxobutanoate => 2-(alpha-Hydroxypropyl)thiamine diphosphate. 2-Oxobutanoate + Thiamin diphosphate <=> 2-(alpha-Hydroxypropyl)thiamine diphosphate + CO2 (R10996, EC 1.2.4.4). Catalysed by 2-oxoisovalerate dehydrogenase E1 component subunit alpha: Noca_4509; 2-oxoisovalerate dehydrogenase E1 component subunit beta: Noca_4508; 2-oxoisovalerate dehydrogenase E1 component: Noca_4454.
  2-(alpha-Hydroxypropyl)thiamine diphosphate + Enzyme N6-(lipoyl)lysine <=> Enzyme N6-(S-propyldihydrolipoyl)lysine + Thiamin diphosphate (R10997, EC 1.2.4.4). Catalysed by 2-oxoisovalerate dehydrogenase E1 component subunit alpha: Noca_4509; 2-oxoisovalerate dehydrogenase E1 component subunit beta: Noca_4508; 2-oxoisovalerate dehydrogenase E1 component: Noca_4454.
  Enzyme N6-(S-propyldihydrolipoyl)lysine => Enzyme N6-(dihydrolipoyl)lysine + Propanoyl-CoA. Propanoyl-CoA + Enzyme N6-(dihydrolipoyl)lysine <=> CoA + Enzyme N6-(S-propyldihydrolipoyl)lysine (R10998, EC 2.3.1.168). Catalysed by 2-oxoisovalerate dehydrogenase E2 component (dihydrolipoyl transacylase): Noca_4507.
  Enzyme N6-(dihydrolipoyl)lysine => Enzyme N6-(lipoyl)lysine. Enzyme N6-(dihydrolipoyl)lysine + NAD+ <=> Enzyme N6-(lipoyl)lysine + NADH + H+ (R07618, EC 1.8.1.4). Catalysed by dihydrolipoyl dehydrogenase: Noca_3518, Noca_2304.
  Propanoate <=> Propanoyl phosphate. ATP + Propanoate <=> ADP + Propanoyl phosphate (R01353, EC 2.7.2.1). Catalysed by acetate kinase: Noca_2953.
  beta-Alanine <=> 3-Oxopropanoate. beta-Alanine + 2-Oxoglutarate <=> 3-Oxopropanoate + L-Glutamate (R00908, EC 2.6.1.19). Catalysed by 4-aminobutyrate aminotransferase / (S)-3-amino-2-methylpropionate transaminase / 5-aminovalerate transaminase: Noca_0645, Noca_3205.
  Acetyl-CoA => Malonyl-CoA. ATP + Acetyl-CoA + HCO3- <=> ADP + Orthophosphate + Malonyl-CoA (R00742, EC 6.4.1.2). Catalysed by acetyl-CoA carboxylase biotin carboxyl carrier protein: Noca_4108, Noca_0185; acetyl-CoA/propionyl-CoA/long-chain acyl-CoA carboxylase, biotin carboxylase, biotin carboxyl carrier protein: Noca_3510, Noca_0148; acetyl-CoA/propionyl-CoA carboxylase carboxyl transferase subunit: Noca_1986.
  Malonyl-CoA <=> Acetyl-CoA. Malonyl-CoA + Pyruvate <=> Acetyl-CoA + Oxaloacetate (R00353, EC 2.1.3.1). Catalysed by methylmalonyl-CoA carboxyltransferase 5S subunit: Noca_1247; methylmalonyl-CoA carboxyltransferase 12S subunit: Noca_1248, Noca_1249; methylmalonyl-CoA carboxyltransferase 1.3S subunit: Noca_1250.
  (S)-Methylmalonyl-CoA <=> Propanoyl-CoA. (S)-Methylmalonyl-CoA + Pyruvate <=> Propanoyl-CoA + Oxaloacetate (R00930, EC 2.1.3.1). Catalysed by methylmalonyl-CoA carboxyltransferase 5S subunit: Noca_1247.
  (S)-Methylmalonate semialdehyde => Propanoyl-CoA. (S)-Methylmalonate semialdehyde + CoA + NAD+ <=> Propanoyl-CoA + CO2 + NADH + H+ (R00935, EC 1.2.1.27). Catalysed by malonate-semialdehyde dehydrogenase (acetylating) / methylmalonate-semialdehyde dehydrogenase: Noca_4626.
  Succinate <=> Succinyl-CoA. ATP + Succinate + CoA <=> ADP + Orthophosphate + Succinyl-CoA (R00405, EC 6.2.1.5). Catalysed by succinyl-CoA synthetase alpha subunit: Noca_3589; succinyl-CoA synthetase beta subunit: Noca_3590.

[Compounds on the reference map, across all species]
Acetyl-CoA; Succinate; Thiamin diphosphate; Malonyl-CoA; Succinyl-CoA; beta-Alanine; Propanoyl-CoA; 2-Oxobutanoate; Glycerone phosphate; Propanoate; (S)-Lactate; 3-Oxopropanoate; (S)-Lactaldehyde; Propanal; Acrylic acid; Methylglyoxal; Propane-1,2-diol; (S)-Methylmalonyl-CoA; Propynoate; Lactoyl-CoA; Propenoyl-CoA; 3-Hydroxypropanoate; (R)-Methylmalonyl-CoA; Methylmalonate; 2-Methylcitrate; beta-Alanyl-CoA; Propanoyl phosphate; (Z)-But-2-ene-1,2,3-tricarboxylate; (2S,3R)-3-Hydroxybutane-1,2,3-tricarboxylate; Hydroxyacetone; 3-Hydroxypropionyl-CoA; Propane-1-ol; Propionyladenylate; 2-Hydroxybutanoic acid; 3-Oxopropionyl-CoA; (S)-Methylmalonate semialdehyde; Enzyme N6-(lipoyl)lysine; Enzyme N6-(dihydrolipoyl)lysine; 2-(alpha-Hydroxypropyl)thiamine diphosphate; Enzyme N6-(S-propyldihydrolipoyl)lysine; 2-Methyl-trans-aconitate

[Modules complete in this genome]
  Propanoyl-CoA metabolism, propanoyl-CoA => succinyl-CoA (M00741)

[Related pathways]
  Glycolysis / Gluconeogenesis; Citrate cycle (TCA cycle); Glycine, serine and threonine metabolism; Cysteine and methionine metabolism; Valine, leucine and isoleucine degradation; beta-Alanine metabolism; Pyruvate metabolism; C5-Branched dibasic acid metabolism; Pantothenate and CoA biosynthesis
